Pathway: Nitrogen metabolism - Pseudothermotoga lettingae
KEGG pathway tle00910
Organism: Pseudothermotoga lettingae (Prokaryotes > Bacteria > Thermotogota > Pseudothermotoga)
Derived from the reference map by orthology, which does not show that the pathway is active here.
Class: Metabolism > Energy metabolism

The biological process of the nitrogen cycle is a complex interplay among different microorganisms catalyzing different reactions, where nitrogen is found in various oxidation states ranging from +5 in nitrate to -3 in ammonia. The core nitrogen cycle involves four reduction pathways and two oxidation pathways. Nitrogen fixation is the process of reducing atmospheric molecular nitrogen to ammonia, a biologically useful reduced form incorporated into amino acids and other vital compounds. The ability of fixing atmospheric nitrogen by the nitrogenase enzyme complex is present in restricted prokaryotes (diazotrophs). The other reduction pathways are assimilatory nitrate reduction and dissimilatory nitrate reduction both for conversion to ammonia, and denitrification. Denitrification is a respiration in which nitrate or nitrite is reduced as a terminal electron acceptor under low oxygen or anoxic conditions, producing gaseous nitrogen compounds (N2, NO and N2O) to the atmosphere. The two oxidation pathways are nitrification and anaerobic ammonium oxidation (anammox). Nitrification is the oxidation of ammonia (NH3) with oxygen into nitrite followed by the oxidation of nitrite into nitrate. The first step is performed by ammonia-oxidizing microorganisms (e.g., Nitrosomonas and Nitrosococcus) and the second step by nitrite-oxidizing microorganisms (e.g., Nitrobacter). Anammox is a biochemical process of oxidizing ammonium (NH4+) into dinitrogen gas (N2) using nitrite as an electron acceptor. It occurs in the anammoxosome, a membrane bound compartment inside the cytoplasm, of anammox bacteria (e.g., Planctomycetes).

Reactions
Carbamoyl phosphate => Carbamate. ATP + Carbamate <=> ADP + Carbamoyl phosphate (R01395, EC 2.7.2.2). Catalysed by carbamate kinase: Tlet_0827.
Ammonia => L-Glutamine. ATP + L-Glutamate + Ammonia <=> ADP + Orthophosphate + L-Glutamine (R00253, EC 6.3.1.2). Catalysed by glutamine synthetase: Tlet_0896, Tlet_2058.
L-Glutamate <=> Ammonia. L-Glutamate + NAD+ + H2O <=> 2-Oxoglutarate + Ammonia + NADH + H+ (R00243, EC 1.4.1.3). Catalysed by glutamate dehydrogenase (NAD(P)+): Tlet_0263.
L-Glutamate <=> Ammonia. L-Glutamate + NADP+ + H2O <=> 2-Oxoglutarate + Ammonia + NADPH + H+ (R00248, EC 1.4.1.13, 1.4.1.3). Catalysed by glutamate dehydrogenase (NAD(P)+): Tlet_0263; glutamate synthase (NADPH) small chain: Tlet_0421.
L-Glutamine => L-Glutamate. 2 L-Glutamate + NADP+ <=> L-Glutamine + 2-Oxoglutarate + NADPH + H+ (R00114, EC 1.4.1.13). Catalysed by glutamate synthase (NADPH) small chain: Tlet_0421.
Hydroxylamine => Ammonia. Ammonia + NAD+ + H2O <=> Hydroxylamine + NADH + H+ (R00143, EC 1.7.99.1). Catalysed by hydroxylamine reductase: Tlet_0222.
